# Vesicle trafficking > multi-pathway trafficking regulation > vesicle tethering > GARP/EARP complexes

Organism: Manihot esculenta
Source: MapMan bin assignment (MapMan store resource 540)

Vesicle trafficking > multi-pathway trafficking regulation > vesicle tethering > GARP/EARP complexes > component VPS51/UNH (2):
- LOC110615565 (vacuolar protein sorting-associated protein 51 homolog)
- LOC110613228 (vacuolar protein sorting-associated protein 51 homolog)

Vesicle trafficking > multi-pathway trafficking regulation > vesicle tethering > GARP/EARP complexes > component VPS52/POK (1):
- LOC110601437 (vacuolar protein sorting-associated protein 52 A)

Vesicle trafficking > multi-pathway trafficking regulation > vesicle tethering > GARP/EARP complexes > component VPS53/HIT1 (3):
- LOC110625652 (vacuolar protein sorting-associated protein 53 A)
- manes.08g058900
- manes.s108500

Vesicle trafficking > multi-pathway trafficking regulation > vesicle tethering > GARP/EARP complexes > GARP-specific component VPS54 (2):
- LOC110612083 (vacuolar protein sorting-associated protein 54, chloroplastic)
- manes.03g070100

Vesicle trafficking > multi-pathway trafficking regulation > vesicle tethering > GARP/EARP complexes > EARP-specific component Syndetin-like (1):
LOC110626392

Identifier: 22.5.2.8
Parent bin: Vesicle trafficking > multi-pathway trafficking regulation > vesicle tethering
Child terms with annotated genes: Vesicle trafficking > multi-pathway trafficking regulation > vesicle tethering > GARP/EARP complexes > component VPS51/UNH (2); Vesicle trafficking > multi-pathway trafficking regulation > vesicle tethering > GARP/EARP complexes > component VPS52/POK (1); Vesicle trafficking > multi-pathway trafficking regulation > vesicle tethering > GARP/EARP complexes > component VPS53/HIT1 (3); Vesicle trafficking > multi-pathway trafficking regulation > vesicle tethering > GARP/EARP complexes > GARP-specific component VPS54 (2); Vesicle trafficking > multi-pathway trafficking regulation > vesicle tethering > GARP/EARP complexes > EARP-specific component Syndetin-like (1)
